# Oxidative phosphorylation - Phocoenobacter atlanticus
KEGG pathway patl00190
Organism: Phocoenobacter atlanticus (Prokaryotes > Bacteria > other Gammaproteobacteria > Phocoenobacter)
Genes are placed on KEGG's reference pathway by orthology. The organism may not use every step.
Class: Metabolism > Energy metabolism

## Reactions
* Succinate + Quinone => Fumarate + Hydroquinone. Quinone + Succinate <=> Hydroquinone + Fumarate (R02164, EC 1.3.5.1). Catalysed by succinate dehydrogenase iron-sulfur subunit: KGI96_05885; succinate dehydrogenase subunit C: frdC (KGI96_05880); succinate dehydrogenase subunit D: frdD (KGI96_05875).

## Other genes on the map
* KGI96_05815: cytochrome ubiquinol oxidase subunit I [K00425; EC 7.1.1.7]
* cydB (KGI96_05810): cytochrome d ubiquinol oxidase subunit II [K00426; EC 7.1.1.7]
* atpA (KGI96_09035): F0F1 ATP synthase subunit alpha [K02111; EC 7.1.2.2, 7.2.2.1]
* atpD (KGI96_09045): F0F1 ATP synthase subunit beta [K02112; EC 7.1.2.2, 7.2.2.1]
* atpG (KGI96_09040): F0F1 ATP synthase subunit gamma [K02115]
* atpH (KGI96_09030): F0F1 ATP synthase subunit delta [K02113]
* atpC (KGI96_09050): F0F1 ATP synthase subunit epsilon [K02114]
* atpB (KGI96_09015): F0F1 ATP synthase subunit A [K02108]
* atpF (KGI96_09025): F0F1 ATP synthase subunit B [K02109]
* atpE (KGI96_09020): F0F1 ATP synthase subunit C [K02110]
* KGI96_05135: inorganic diphosphatase [K01507; EC 3.6.1.1]

## Modules complete in this genome
* F-type ATPase, prokaryotes and chloroplasts (M00157)
